Pentose and glucuronate interconversions - Apaloderma vittatum (bar-tailed trogon)
KEGG pathway avit00040
Organism: Apaloderma vittatum (bar-tailed trogon) (Eukaryotes > Animals > Birds > other Telluraves)
The steps and any description are KEGG's general ones. This genome's genes are matched to them by orthology.
Only part of this genome's gene assignments is listed here.
Class: Metabolism > Carbohydrate metabolism

## Glucuronate pathway (uronate pathway) (module M00014, complete in this genome)
1. UDP-glucose <=> UDP-glucuronate. UDP-glucose + H2O + 2 NAD+ <=> UDP-glucuronate + 2 NADH + 2 H+ (R00286, EC 1.1.1.22). Catalysed by UDPglucose 6-dehydrogenase: UGDH (104274295).
2. UDP-glucuronate <=> beta-D-Glucuronoside. UDP-glucuronate + ROH <=> UDP + beta-D-Glucuronoside (R01383, EC 2.4.1.17). Catalysed by glucuronosyltransferase: 104276930, UGT2A1 (104277208), 104278562, 104278565.
3. beta-D-Glucuronoside => D-Glucuronate. H2O + beta-D-Glucuronoside <=> D-Glucuronate + Alcohol (R01478, EC 3.2.1.31). Catalysed by klotho: KL (104280985).
4. D-Glucuronate <=> L-Gulonate. L-Gulonate + NADP+ <=> D-Glucuronate + NADPH + H+ (R01481, EC 1.1.1.2). Catalysed by alcohol dehydrogenase (NADP+): AKR1A1 (104280737).
5. L-Gulonate <=> 3-Dehydro-L-gulonate. L-Gulonate + NAD+ <=> 3-Dehydro-L-gulonate + NADH + H+ (R02640, EC 1.1.1.45). Catalysed by L-gulonate 3-dehydrogenase: CRYL1 (104272082).
6. 3-Dehydro-L-gulonate <=> L-Xylulose. Reaction R01905.
7. L-Xylulose <=> Xylitol. Xylitol + NADP+ <=> L-Xylulose + NADPH + H+ (R01904, EC 1.1.1.10). Catalysed by L-xylulose reductase: DCXR (104268765).
8. Xylitol <=> D-Xylulose. Xylitol + NAD+ <=> D-Xylulose + NADH + H+ (R01896, EC 1.1.1.14). Catalysed by L-iditol 2-dehydrogenase: SORD (104275029).
9. D-Xylulose <=> D-Xylulose 5-phosphate. ATP + D-Xylulose <=> ADP + D-Xylulose 5-phosphate (R01639, EC 2.7.1.17). Catalysed by xylulokinase: XYLB (104268180).

## Further reactions
- D-Glucose 1-phosphate => UDP-glucose. UTP + D-Glucose 1-phosphate <=> Diphosphate + UDP-glucose (R00289, EC 2.7.7.9). Catalysed by UTP--glucose-1-phosphate uridylyltransferase: UGP2 (104280075).
- Xylitol <=> D-Xylose. Xylitol + NADP+ <=> D-Xylose + NADPH + H+ (R01431, EC 1.1.1.21). Catalysed by aldehyde reductase: 104267593, AKR1B10 (104267595), 104267956, 104277189.
- D-Ribulose 5-phosphate <=> D-Xylulose 5-phosphate (R01529, EC 5.1.3.1). Catalysed by ribulose-phosphate 3-epimerase: RPE (104269089).
- D-Ribulose <=> D-Ribulose 5-phosphate. ATP + D-Ribulose <=> ADP + D-Ribulose 5-phosphate (R01526, EC 2.7.1.47). Catalysed by D-ribulokinase: FGGY (104278018).
- L-Arabitol <=> L-Arabinose. L-Arabitol + NAD+ <=> L-Arabinose + NADH + H+ (R01758, EC 1.1.1.21). Catalysed by aldehyde reductase: 104267593, AKR1B10, 104267956, 104277189.
- L-Arabitol <=> L-Arabinose. L-Arabitol + NADP+ <=> L-Arabinose + NADPH + H+ (R01759, EC 1.1.1.21). Catalysed by aldehyde reductase: 104267593, AKR1B10, 104267956, 104277189.

## Modules complete in this genome
- Glucuronate pathway (uronate pathway) (M00014)
